EMBL GEMs Conexibacter woesei DSM 14684: Glutamate metabolism
Organism: Conexibacter woesei DSM 14684
7 reactions and 10 genes.
The model file names no subsystems; reactions are grouped by the subsystem or pathway that their identifiers have in BiGG, VMH, KEGG or MetaCyc, so a group may be only a fragment of its pathway.

reaction | equation | compartment | EC | gene rule | PMID
Glutaminase | L-Glutamine + H2O => L-Glutamate + Ammonium | periplasm | 6.3.5.5 | WP_012931679.1 or WP_012931681.1 | -
Glutamine synthetase | ATP + L-Glutamate + Ammonium => ADP + L-Glutamine + H+ + Phosphate | cytosol | 6.3.1.2 | WP_012931937.1 or WP_012933097.1 or WP_012935707.1 | -
Glutaminase | L-Glutamine + H2O => L-Glutamate + Ammonium | cytosol | 6.3.5.5 | WP_012931681.1 | -
Glutamate Decarboxylase | L-Glutamate + H+ => 4-Aminobutanoate + CO2 | cytosol | 4.1.1.15 | WP_012934936.1 | -
Glutamate dehydrogenase  NAD | L-Glutamate + H2O + Nicotinamide adenine dinucleotide => 2-Oxoglutarate + H+ + Nicotinamide adenine dinucleotide - reduced + Ammonium | cytosol | 1.4.1.4 | WP_012932189.1 or WP_081425212.1 | -
Glutamate dehydrogenase (NADP) | L-Glutamate + H2O + Nicotinamide adenine dinucleotide phosphate <=> 2-Oxoglutarate + H+ + Nicotinamide adenine dinucleotide phosphate - reduced + Ammonium | cytosol | 1.4.1.4 | WP_081425212.1 | -
Glutamate synthase (NADPH) | 2-Oxoglutarate + L-Glutamine + H+ + Nicotinamide adenine dinucleotide phosphate - reduced => 2 L-Glutamate + Nicotinamide adenine dinucleotide phosphate | cytosol | 1.4.1.13 | WP_012933294.1 and WP_012933295.1 | -